A KEGG organism pathway
Organism: Iodobacter ciconiae (Prokaryotes > Bacteria > Betaproteobacteria > Iodobacter)
Derived from the reference map by orthology, which does not show that the pathway is active here.

Reaction sequence 1:
(1) Acetyl-[acyl-carrier protein] + Malonyl-[acyl-carrier protein] => Acetoacetyl-[acp]. Acetyl-[acyl-carrier protein] + Malonyl-[acyl-carrier protein] <=> Acetoacetyl-[acp] + CO2 + Acyl-carrier protein (R04355, EC 2.3.1.179, 2.3.1.41). Catalysed by 3-oxoacyl-[acyl-carrier-protein] synthase I: EJO50_07320; 3-oxoacyl-[acyl-carrier-protein] synthase II: EJO50_07335, fabF (EJO50_15825).
(2) Acetoacetyl-[acp] <=> (3R)-3-Hydroxybutanoyl-[acyl-carrier protein]. (3R)-3-Hydroxybutanoyl-[acyl-carrier protein] + NADP+ <=> Acetoacetyl-[acp] + NADPH + H+ (R04533, EC 1.1.1.100). Catalysed by 3-oxoacyl-[acyl-carrier protein] reductase: EJO50_03810, fabG (EJO50_07330), fabG (EJO50_15815).
(3) (3R)-3-Hydroxybutanoyl-[acyl-carrier protein] <=> But-2-enoyl-[acyl-carrier protein]. (3R)-3-Hydroxybutanoyl-[acyl-carrier protein] <=> But-2-enoyl-[acyl-carrier protein] + H2O (R04428, EC 4.2.1.59). Catalysed by 3-hydroxyacyl-[acyl-carrier-protein] dehydratase: fabZ (EJO50_06380).
(4) But-2-enoyl-[acyl-carrier protein] <=> Butyryl-[acp]. Butyryl-[acp] + NAD+ <=> But-2-enoyl-[acyl-carrier protein] + NADH + H+ (R04429, EC 1.3.1.9). Catalysed by enoyl-[acyl-carrier protein] reductase I: EJO50_09770, fabI (EJO50_14900). Alternatively: Butyryl-[acp] + NADP+ <=> But-2-enoyl-[acyl-carrier protein] + NADPH + H+ (R04430, EC 1.3.1.10). Catalysed by enoyl-[acyl-carrier protein] reductase I: EJO50_09770, fabI.
(5) Butyryl-[acp] + Malonyl-[acyl-carrier protein] => 3-Oxohexanoyl-[acp]. Butyryl-[acp] + Malonyl-[acyl-carrier protein] <=> 3-Oxohexanoyl-[acp] + CO2 + Acyl-carrier protein (R04952, EC 2.3.1.179, 2.3.1.41). Catalysed by 3-oxoacyl-[acyl-carrier-protein] synthase I: EJO50_07320; 3-oxoacyl-[acyl-carrier-protein] synthase II: EJO50_07335, fabF.
(6) 3-Oxohexanoyl-[acp] <=> (3R)-3-Hydroxyhexanoyl-[acyl-carrier protein]. (3R)-3-Hydroxyhexanoyl-[acyl-carrier protein] + NADP+ <=> 3-Oxohexanoyl-[acp] + NADPH + H+ (R04953, EC 1.1.1.100). Catalysed by 3-oxoacyl-[acyl-carrier protein] reductase: EJO50_03810, fabG.
(7) (3R)-3-Hydroxyhexanoyl-[acyl-carrier protein] <=> trans-Hex-2-enoyl-[acp]. (3R)-3-Hydroxyhexanoyl-[acyl-carrier protein] <=> trans-Hex-2-enoyl-[acp] + H2O (R04954, EC 4.2.1.59). Catalysed by 3-hydroxyacyl-[acyl-carrier-protein] dehydratase: fabZ.
(8) trans-Hex-2-enoyl-[acp] <=> Hexanoyl-[acp]. Hexanoyl-[acp] + NAD+ <=> trans-Hex-2-enoyl-[acp] + NADH + H+ (R04955, EC 1.3.1.9). Catalysed by enoyl-[acyl-carrier protein] reductase I: EJO50_09770, fabI. Alternatively: Hexanoyl-[acp] + NADP+ <=> trans-Hex-2-enoyl-[acp] + NADPH + H+ (R04956, EC 1.3.1.10). Catalysed by enoyl-[acyl-carrier protein] reductase I: EJO50_09770, fabI.
(9) Hexanoyl-[acp] + Malonyl-[acyl-carrier protein] => 3-Oxooctanoyl-[acp]. Hexanoyl-[acp] + Malonyl-[acyl-carrier protein] <=> 3-Oxooctanoyl-[acp] + CO2 + Acyl-carrier protein (R04957, EC 2.3.1.179, 2.3.1.41). Catalysed by 3-oxoacyl-[acyl-carrier-protein] synthase I: EJO50_07320; 3-oxoacyl-[acyl-carrier-protein] synthase II: EJO50_07335, fabF.
(10) 3-Oxooctanoyl-[acp] <=> (3R)-3-Hydroxyoctanoyl-[acyl-carrier protein]. (3R)-3-Hydroxyoctanoyl-[acyl-carrier protein] + NADP+ <=> 3-Oxooctanoyl-[acp] + NADPH + H+ (R04536, EC 1.1.1.100). Catalysed by 3-oxoacyl-[acyl-carrier protein] reductase: EJO50_03810, fabG.
(11) (3R)-3-Hydroxyoctanoyl-[acyl-carrier protein] <=> trans-Oct-2-enoyl-[acp]. (3R)-3-Hydroxyoctanoyl-[acyl-carrier protein] <=> trans-Oct-2-enoyl-[acp] + H2O (R04537, EC 4.2.1.59). Catalysed by 3-hydroxyacyl-[acyl-carrier-protein] dehydratase: fabZ.
(12) trans-Oct-2-enoyl-[acp] <=> Octanoyl-[acp]. Octanoyl-[acp] + NAD+ <=> trans-Oct-2-enoyl-[acp] + NADH + H+ (R04958, EC 1.3.1.9). Catalysed by enoyl-[acyl-carrier protein] reductase I: EJO50_09770, fabI. Alternatively: Octanoyl-[acp] + NADP+ <=> trans-Oct-2-enoyl-[acp] + NADPH + H+ (R04959, EC 1.3.1.10). Catalysed by enoyl-[acyl-carrier protein] reductase I: EJO50_09770, fabI.
(13) Octanoyl-[acp] + Malonyl-[acyl-carrier protein] => 3-Oxodecanoyl-[acp]. Octanoyl-[acp] + Malonyl-[acyl-carrier protein] <=> 3-Oxodecanoyl-[acp] + CO2 + Acyl-carrier protein (R04960, EC 2.3.1.179, 2.3.1.41). Catalysed by 3-oxoacyl-[acyl-carrier-protein] synthase I: EJO50_07320; 3-oxoacyl-[acyl-carrier-protein] synthase II: EJO50_07335, fabF.
(14) 3-Oxodecanoyl-[acp] <=> (3R)-3-Hydroxydecanoyl-[acyl-carrier protein]. (3R)-3-Hydroxydecanoyl-[acyl-carrier protein] + NADP+ <=> 3-Oxodecanoyl-[acp] + NADPH (R04534, EC 1.1.1.100). Catalysed by 3-oxoacyl-[acyl-carrier protein] reductase: EJO50_03810, fabG.
(15) (3R)-3-Hydroxydecanoyl-[acyl-carrier protein] <=> trans-Dec-2-enoyl-[acp]. (3R)-3-Hydroxydecanoyl-[acyl-carrier protein] <=> trans-Dec-2-enoyl-[acp] + H2O (R04535, EC 4.2.1.59). Catalysed by 3-hydroxyacyl-[acyl-carrier-protein] dehydratase: fabZ.
(16) trans-Dec-2-enoyl-[acp] <=> Decanoyl-[acp]. Decanoyl-[acp] + NAD+ <=> trans-Dec-2-enoyl-[acp] + NADH + H+ (R04961, EC 1.3.1.9). Catalysed by enoyl-[acyl-carrier protein] reductase I: EJO50_09770, fabI. Alternatively: Decanoyl-[acp] + NADP+ <=> trans-Dec-2-enoyl-[acp] + NADPH + H+ (R04962, EC 1.3.1.10). Catalysed by enoyl-[acyl-carrier protein] reductase I: EJO50_09770, fabI.
(17) Decanoyl-[acp] + Malonyl-[acyl-carrier protein] => 3-Oxododecanoyl-[acp]. Decanoyl-[acp] + Malonyl-[acyl-carrier protein] <=> 3-Oxododecanoyl-[acp] + CO2 + Acyl-carrier protein (R04963, EC 2.3.1.179, 2.3.1.41). Catalysed by 3-oxoacyl-[acyl-carrier-protein] synthase I: EJO50_07320; 3-oxoacyl-[acyl-carrier-protein] synthase II: EJO50_07335, fabF.
(18) 3-Oxododecanoyl-[acp] <=> (3R)-3-Hydroxydodecanoyl-[acyl-carrier protein]. (3R)-3-Hydroxydodecanoyl-[acyl-carrier protein] + NADP+ <=> 3-Oxododecanoyl-[acp] + NADPH + H+ (R04964, EC 1.1.1.100). Catalysed by 3-oxoacyl-[acyl-carrier protein] reductase: EJO50_03810, fabG.
(19) (3R)-3-Hydroxydodecanoyl-[acyl-carrier protein] <=> trans-Dodec-2-enoyl-[acp]. (3R)-3-Hydroxydodecanoyl-[acyl-carrier protein] <=> trans-Dodec-2-enoyl-[acp] + H2O (R04965, EC 4.2.1.59). Catalysed by 3-hydroxyacyl-[acyl-carrier-protein] dehydratase: fabZ.
(20) trans-Dodec-2-enoyl-[acp] <=> Dodecanoyl-[acyl-carrier protein]. Dodecanoyl-[acyl-carrier protein] + NAD+ <=> trans-Dodec-2-enoyl-[acp] + NADH + H+ (R04724, EC 1.3.1.9). Catalysed by enoyl-[acyl-carrier protein] reductase I: EJO50_09770, fabI. Alternatively: Dodecanoyl-[acyl-carrier protein] + NADP+ <=> trans-Dodec-2-enoyl-[acp] + NADPH + H+ (R04725, EC 1.3.1.10). Catalysed by enoyl-[acyl-carrier protein] reductase I: EJO50_09770, fabI.
(21) Dodecanoyl-[acyl-carrier protein] + Malonyl-[acyl-carrier protein] => 3-Oxotetradecanoyl-[acp]. Dodecanoyl-[acyl-carrier protein] + Malonyl-[acyl-carrier protein] <=> 3-Oxotetradecanoyl-[acp] + CO2 + Acyl-carrier protein (R04726, EC 2.3.1.179, 2.3.1.41). Catalysed by 3-oxoacyl-[acyl-carrier-protein] synthase I: EJO50_07320; 3-oxoacyl-[acyl-carrier-protein] synthase II: EJO50_07335, fabF.
(22) 3-Oxotetradecanoyl-[acp] <=> (3R)-3-Hydroxytetradecanoyl-[acyl-carrier protein]. (3R)-3-Hydroxytetradecanoyl-[acyl-carrier protein] + NADP+ <=> 3-Oxotetradecanoyl-[acp] + NADPH + H+ (R04566, EC 1.1.1.100). Catalysed by 3-oxoacyl-[acyl-carrier protein] reductase: EJO50_03810, fabG.
(23) (3R)-3-Hydroxytetradecanoyl-[acyl-carrier protein] <=> trans-Tetradec-2-enoyl-[acp]. (3R)-3-Hydroxytetradecanoyl-[acyl-carrier protein] <=> trans-Tetradec-2-enoyl-[acp] + H2O (R04568, EC 4.2.1.59). Catalysed by 3-hydroxyacyl-[acyl-carrier-protein] dehydratase: fabZ.
(24) trans-Tetradec-2-enoyl-[acp] <=> Tetradecanoyl-[acp]. Tetradecanoyl-[acp] + NAD+ <=> trans-Tetradec-2-enoyl-[acp] + NADH + H+ (R04966, EC 1.3.1.9). Catalysed by enoyl-[acyl-carrier protein] reductase I: EJO50_09770, fabI. Alternatively: Tetradecanoyl-[acp] + NADP+ <=> trans-Tetradec-2-enoyl-[acp] + NADPH + H+ (R04967, EC 1.3.1.10). Catalysed by enoyl-[acyl-carrier protein] reductase I: EJO50_09770, fabI.
(25) Tetradecanoyl-[acp] + Malonyl-[acyl-carrier protein] => 3-Oxohexadecanoyl-[acp]. Tetradecanoyl-[acp] + Malonyl-[acyl-carrier protein] <=> 3-Oxohexadecanoyl-[acp] + CO2 + Acyl-carrier protein (R04968, EC 2.3.1.179, 2.3.1.41). Catalysed by 3-oxoacyl-[acyl-carrier-protein] synthase I: EJO50_07320; 3-oxoacyl-[acyl-carrier-protein] synthase II: EJO50_07335, fabF.
(26) 3-Oxohexadecanoyl-[acp] <=> (3R)-3-Hydroxypalmitoyl-[acyl-carrier protein]. (3R)-3-Hydroxypalmitoyl-[acyl-carrier protein] + NADP+ <=> 3-Oxohexadecanoyl-[acp] + NADPH + H+ (R04543, EC 1.1.1.100). Catalysed by 3-oxoacyl-[acyl-carrier protein] reductase: EJO50_03810, fabG.
(27) (3R)-3-Hydroxypalmitoyl-[acyl-carrier protein] <=> trans-Hexadec-2-enoyl-[acp]. (3R)-3-Hydroxypalmitoyl-[acyl-carrier protein] <=> trans-Hexadec-2-enoyl-[acp] + H2O (R04544, EC 4.2.1.59). Catalysed by 3-hydroxyacyl-[acyl-carrier-protein] dehydratase: fabZ.
(28) trans-Hexadec-2-enoyl-[acp] <=> Hexadecanoyl-[acp]. Hexadecanoyl-[acp] + NAD+ <=> trans-Hexadec-2-enoyl-[acp] + NADH + H+ (R04969, EC 1.3.1.9). Catalysed by enoyl-[acyl-carrier protein] reductase I: EJO50_09770, fabI. Alternatively: Hexadecanoyl-[acp] + NADP+ <=> trans-Hexadec-2-enoyl-[acp] + NADPH + H+ (R04970, EC 1.3.1.10). Catalysed by enoyl-[acyl-carrier protein] reductase I: EJO50_09770, fabI.

Reaction sequence 2 (genes listed for only part of it):
(1) Acetyl-CoA <=> Malonyl-CoA. ATP + Acetyl-CoA + HCO3- <=> ADP + Orthophosphate + Malonyl-CoA (R00742, EC 6.4.1.2). Catalysed by acetyl-CoA carboxylase, biotin carboxylase subunit: accC (EJO50_01035); acetyl-CoA carboxylase carboxyl transferase subunit alpha: EJO50_05195; acetyl-CoA carboxylase carboxyl transferase subunit beta: EJO50_06930; acetyl-CoA carboxylase biotin carboxyl carrier protein: EJO50_01040.
(2) Malonyl-CoA => Malonyl-[acyl-carrier protein]. Malonyl-CoA + Acyl-carrier protein <=> CoA + Malonyl-[acyl-carrier protein] (R01626, EC 2.3.1.39). Catalysed by [acyl-carrier-protein] S-malonyltransferase: fabD (EJO50_15810).
(3) From the substrate of step 1: Acetyl-CoA => Acetyl-[acyl-carrier protein]. Reaction R01624. No gene is listed for this step.
(4) Acetyl-[acyl-carrier protein] + Malonyl-[acyl-carrier protein] => Acetoacetyl-[acp]. Reaction R04355 (EJO50_07320, EJO50_07335, fabF), as in step 1 of reaction sequence 1.
  Alternative to steps 3-4: Acetyl-CoA + Malonyl-[acyl-carrier protein] => Acetoacetyl-[acp]. Acetyl-CoA + Malonyl-[acyl-carrier protein] <=> Acetoacetyl-[acp] + CoA + CO2 (R10707, EC 2.3.1.180). Catalysed by 3-oxoacyl-[acyl-carrier-protein] synthase III: EJO50_15805.

Further reactions:
  Acyl-[acyl-carrier protein] + Malonyl-[acyl-carrier protein] => 3-Oxoacyl-[acyl-carrier protein]. Acyl-[acyl-carrier protein] + Malonyl-[acyl-carrier protein] <=> 3-Oxoacyl-[acyl-carrier protein] + CO2 + Acyl-carrier protein (R02768, EC 2.3.1.179, 2.3.1.41). Catalysed by 3-oxoacyl-[acyl-carrier-protein] synthase I: EJO50_07320; 3-oxoacyl-[acyl-carrier-protein] synthase II: EJO50_07335, fabF.
  3-Oxoacyl-[acyl-carrier protein] <=> (3R)-3-Hydroxyacyl-[acyl-carrier protein]. (3R)-3-Hydroxyacyl-[acyl-carrier protein] + NADP+ <=> 3-Oxoacyl-[acyl-carrier protein] + NADPH + H+ (R02767, EC 1.1.1.100). Catalysed by 3-oxoacyl-[acyl-carrier protein] reductase: EJO50_03810, fabG.
  (3R)-3-Hydroxyacyl-[acyl-carrier protein] <=> trans-2,3-Dehydroacyl-[acyl-carrier protein]. (3R)-3-Hydroxyacyl-[acyl-carrier protein] <=> trans-2,3-Dehydroacyl-[acyl-carrier protein] + H2O (R10208, EC 4.2.1.59). Catalysed by 3-hydroxyacyl-[acyl-carrier-protein] dehydratase: fabZ.
  trans-2,3-Dehydroacyl-[acyl-carrier protein] <=> Acyl-[acyl-carrier protein]. Acyl-[acyl-carrier protein] + NAD+ <=> trans-2,3-Dehydroacyl-[acyl-carrier protein] + NADH + H+ (R01403, EC 1.3.1.9). Catalysed by enoyl-[acyl-carrier protein] reductase I: EJO50_09770, fabI.
  trans-2,3-Dehydroacyl-[acyl-carrier protein] <=> Acyl-[acyl-carrier protein]. Acyl-[acyl-carrier protein] + NADP+ <=> trans-2,3-Dehydroacyl-[acyl-carrier protein] + NADPH + H+ (R01404, EC 1.3.1.10). Catalysed by enoyl-[acyl-carrier protein] reductase I: EJO50_09770, fabI.
  Hexadecanoyl-[acp] + Malonyl-[acyl-carrier protein] => 3-Oxostearoyl-[acp]. Hexadecanoyl-[acp] + Malonyl-[acyl-carrier protein] <=> 3-Oxostearoyl-[acp] + Acyl-carrier protein + CO2 (R07762, EC 2.3.1.179, 2.3.1.41). Catalysed by 3-oxoacyl-[acyl-carrier-protein] synthase I: EJO50_07320; 3-oxoacyl-[acyl-carrier-protein] synthase II: EJO50_07335, fabF.
  3-Oxostearoyl-[acp] <=> (3R)-3-Hydroxyoctadecanoyl-[acyl-carrier protein]. 3-Oxostearoyl-[acp] + NADPH + H+ <=> (3R)-3-Hydroxyoctadecanoyl-[acyl-carrier protein] + NADP+ (R07763, EC 1.1.1.100). Catalysed by 3-oxoacyl-[acyl-carrier protein] reductase: EJO50_03810, fabG.
  (3R)-3-Hydroxyoctadecanoyl-[acyl-carrier protein] <=> (2E)-Octadecenoyl-[acp]. (3R)-3-Hydroxyoctadecanoyl-[acyl-carrier protein] <=> (2E)-Octadecenoyl-[acp] + H2O (R07764, EC 2.3.1.-, 4.2.1.-). Catalysed by 3-hydroxyacyl-[acyl-carrier-protein] dehydratase: fabZ.
  (2E)-Octadecenoyl-[acp] <=> Octadecanoyl-[acyl-carrier protein]. (2E)-Octadecenoyl-[acp] + NADH + H+ <=> Octadecanoyl-[acyl-carrier protein] + NAD+ (R07765, EC 1.3.1.9). Catalysed by enoyl-[acyl-carrier protein] reductase I: EJO50_09770, fabI.

Other genes on the map:
  EJO50_05060: hypothetical protein [K02078]
  EJO50_07255: acyl carrier protein [K02078]
  EJO50_07260: acyl carrier protein [K02078]
  EJO50_15820: acyl carrier protein [K02078]

This pathway is Fatty acid biosynthesis - Iodobacter ciconiae.
KEGG pathway iod00061
Class: Metabolism > Lipid metabolism

Modules complete in this genome:
  Fatty acid biosynthesis, initiation (M00082)
  Fatty acid biosynthesis, elongation (M00083)
